Organism: Hymenobacter jeollabukensis. Proteins placed by automatic annotation (unreviewed entries).

Sub-pathway: L-glutamate from L-proline
Step 2 of 2: L-glutamate gamma-semialdehyde dehydrogenase (EC 1.2.1.88). Genes: pruA (FDY95_10135, A0A5R8WQG4)
  L-glutamate 5-semialdehyde + NAD(+) + H2O = L-glutamate + NADH + 2 H(+) [RHEA:30235]

Pathway: L-proline degradation into L-glutamate (amino-acid degradation) in Hymenobacter jeollabukensis.
